MapMan bin: DNA damage response > homologous recombination repair (HR) > Smc5-Smc6 complex > NSE5-NSE6 subcomplex > component NSE6/SNI1
Species: Anthoceros agrestis
Database: MapMan bin assignment (PLAZA 5.0)
Identifier: 14.3.6.3.2
Parent bin: DNA damage response > homologous recombination repair (HR) > Smc5-Smc6 complex > NSE5-NSE6 subcomplex

Genes assigned to this bin (1):
- AagrBONN_evm.TU.Sc2ySwM_344.2178
